Organism: Chara braunii
Source: MapMan bin assignment (PLAZA 5.0)

Genes assigned to this bin (1):
- CBR_g26482

MapMan bin: Protein biosynthesis > ribosome biogenesis > small ribosomal subunit (SSU) > SSU processome > pre-40S ribosomal subunit nuclear assembly > assembly factor (UTP11)
Identifier: 17.1.3.2.1.12
Parent bin: Protein biosynthesis > ribosome biogenesis > small ribosomal subunit (SSU) > SSU processome > pre-40S ribosomal subunit nuclear assembly
